4-aminobutanoate degradation in Monopterus albus

Class: Amino-acid degradation. Proteins placed by automatic annotation (unreviewed entries).

Member: succinate-semialdehyde dehydrogenase (NAD(+)) (EC 1.2.1.24); succinate-semialdehyde dehydrogenase [NAD(P)(+)] (EC 1.2.1.16). Genes: ENSMALG00000004900.1 (A0A3Q3ISE6)
  succinate semialdehyde + NAD(+) + H2O = succinate + NADH + 2 H(+) [RHEA:13217]
